# Ralyl
Organism: Rattus norvegicus (translated from human by orthology)
Evidence: text mining, prediction, high-throughput screens or automatic expansion of pathway diagrams; not curated as such by hand
Identifier: D3ZW44

Text-mined or predicted regulation:
Transcription factors without a cited paper, each regulates transcription of Ralyl: A0A8I5ZMQ8, A6IHU9, E2f4, Esr1, Foxa1, Gata2, Hnf4a, Mitf, Prdm14, Runx1, Tal1 [PAZAR, DoRothEA confidence D]; Eomes, Foxp2, Nme2, Sox11 [ReMap, DoRothEA confidence D]